RNA processing > organelle machinery > ribonuclease activities > endoribonuclease (RNase E)
Panicum hallii, MapMan bin assignment (PLAZA 5.0)

Identifier: 16.11.1.3
Parent bin: RNA processing > organelle machinery > ribonuclease activities

Genes assigned to this bin (1):
- Pahal.6G137100
